Pyridoxine 5'-phosphate biosynthesis in Dickeya dadantii 3937

Class: Cofactor biosynthesis. Proteins placed by automatic annotation (unreviewed entries).

Sub-pathway: pyridoxine 5'-phosphate from D-erythrose 4-phosphate
Step 1 of 5: erythrose-4-phosphate dehydrogenase (EC 1.2.1.72). Genes: epd (Dda3937_00415, E0SH52)
  D-erythrose 4-phosphate + NAD(+) + H2O = 4-phospho-D-erythronate + NADH + 2 H(+) [RHEA:12056]
Step 2 of 5: 4-phosphoerythronate dehydrogenase (EC 1.1.1.290). Genes: pdxB (Dda3937_02107, E0SL93)
  4-phospho-D-erythronate + NAD(+) = (R)-3-hydroxy-2-oxo-4-phosphooxybutanoate + NADH + H(+) [RHEA:18829]
Step 3 of 5: phosphoserine transaminase (EC 2.6.1.52). Genes: serC (Dda3937_04327, E0SMZ2)
  O-phospho-L-serine + 2-oxoglutarate = 3-phosphooxypyruvate + L-glutamate [RHEA:14329]
  4-(phosphooxy)-L-threonine + 2-oxoglutarate = (R)-3-hydroxy-2-oxo-4-phosphooxybutanoate + L-glutamate [RHEA:16573]
Step 4 of 5: 4-hydroxythreonine-4-phosphate dehydrogenase (EC 1.1.1.262). Genes: pdxA (Dda3937_01380, E0SGC3)
  4-(phosphooxy)-L-threonine + NAD(+) = 3-amino-2-oxopropyl phosphate + CO2 + NADH [RHEA:32275]
Step 5 of 5: pyridoxine 5'-phosphate synthase (EC 2.6.99.2). Genes: pdxJ (Dda3937_03853, E0SBH0)
  3-amino-2-oxopropyl phosphate + 1-deoxy-D-xylulose 5-phosphate = pyridoxine 5'-phosphate + phosphate + 2 H2O + H(+) [RHEA:15265]
